MapMan bin: Lipid metabolism > glycerolipid biosynthesis > phosphatidylethanolamine > mitochondrial phosphatidylserine decarboxylation pathway > membrane juxtaposition-dependent route > MICOS complex > component Mic60
Species: Gossypium hirsutum
Database: MapMan bin assignment (PLAZA 5.0)
Identifier: 5.2.4.3.2.1.1
Parent bin: Lipid metabolism > glycerolipid biosynthesis > phosphatidylethanolamine > mitochondrial phosphatidylserine decarboxylation pathway > membrane juxtaposition-dependent route > MICOS complex

Genes assigned to this bin (4):
Gohir.A11G198900, Gohir.D11G225200, Gohir.A12G091122, Gohir.D12G094600
